Organism: Algoriphagus aquimarinus. Proteins placed by automatic annotation (unreviewed entries).

Sub-pathway: AMP from IMP
Step 1 of 2: adenylosuccinate synthase (EC 6.3.4.4). Genes: purA (SAMN04489723_1253, A0A1I1CEB6)
  IMP + L-aspartate + GTP = N(6)-(1,2-dicarboxyethyl)-AMP + GDP + phosphate + 2 H(+) [RHEA:15753]
Step 2 of 2: adenylosuccinate lyase (EC 4.3.2.2). Genes: SAMN04489723_105245 (A0A1I0Z3P4)
  N(6)-(1,2-dicarboxyethyl)-AMP = fumarate + AMP [RHEA:16853]
  (2S)-2-[5-amino-1-(5-phospho-beta-D-ribosyl)imidazole-4-carboxamido]succinate = 5-amino-1-(5-phospho-beta-D-ribosyl)imidazole-4-carboxamide + fumarate [RHEA:23920]

Pathway: AMP biosynthesis via de novo pathway (purine metabolism) in Algoriphagus aquimarinus.
